Organism: Actinidia chinensis
Source: MapMan bin assignment (PLAZA 5.0)

Subgroup 1 (6):
Actinidia28808, Actinidia26446, Actinidia35730, Actinidia02965, Actinidia23956, Actinidia33857

UAP56-associated factor (2):
Actinidia04197, Actinidia22166

MapMan bin: RNA processing > messenger ribonucleoparticle (mRNP) export > TREX/THO mRNP trafficking complex > mRNA export adaptor activities
Identifier: 16.10.1.2
Parent bin: RNA processing > messenger ribonucleoparticle (mRNP) export > TREX/THO mRNP trafficking complex
Child terms with annotated genes: RNA processing > messenger ribonucleoparticle (mRNP) export > TREX/THO mRNP trafficking complex > mRNA export adaptor activities > mRNA-binding adaptor (ALY/Tho4) (6); RNA processing > messenger ribonucleoparticle (mRNP) export > TREX/THO mRNP trafficking complex > mRNA export adaptor activities > UAP56-associated factor (UIEF) (2)
